488730.15 (emmamglass/ProbioticsAndWomensHealth): Exchange and demand reactions
Organism: Burkholderia arboris
41 reactions.

Boundary reactions, extracellular, both ways: BIOT; L-Methionine; Mn2+; Ca2+; L-Histidine; L-Phenylalanine; Co2+; Na+; L-Valine; Phosphate; Adenosine; Citrate; Pyridoxol; Oxaloacetate; K+; Fe2+; Riboflavin; Cl-; Mg; L-Leucine; Thiamin; Malonate; H2O; H+; L-Alanine; L-Arginine; L-Asparagine; L-Aspartate; L-Cysteine; L-Glutamine; L-Glutamate; Glycine; L-Isoleucine; L-Lysine; L-Proline; L-Serine; L-Threonine; L-Tryptophan; L-Tyrosine; D-Glucose.
Boundary reactions, cytosol, leaves the system: Biomass.